Pathway: Flagellar assembly - Methylotuvimicrobium buryatense
KEGG pathway mbur02040
Organism: Methylotuvimicrobium buryatense (Prokaryotes > Bacteria > other Gammaproteobacteria > Methylotuvimicrobium)
Derived from the reference map by orthology, which does not show that the pathway is active here.
Class: Cellular Processes > Cell motility

## Genes
* fliE (EQU24_04915): flagellar hook-basal body complex protein FliE [K02408]
* fliF (EQU24_04920): flagellar basal body M-ring protein FliF [K02409]
* fliG (EQU24_04925): flagellar motor switch protein FliG [K02410]
* EQU24_04930: flagellar assembly protein FliH [K02411]
* fliI (EQU24_04935): flagellar protein export ATPase FliI [K02412; EC 7.4.2.8]
* fliJ (EQU24_04940): flagellar export protein FliJ [K02413]
* EQU24_04945: flagellar hook-length control protein FliK [K02414]
* EQU24_15970: flagellar basal body protein FliL [K02415]
* EQU24_18715: flagellar basal body-associated FliL family protein [K02415]
* fliM (EQU24_15965): flagellar motor switch protein FliM [K02416]
* fliN (EQU24_15960): flagellar motor switch protein FliN [K02417]
* fliO (EQU24_15955): flagellar biosynthetic protein FliO [K02418]
* fliP (EQU24_15950): flagellar biosynthesis protein FliP [K02419]
* fliQ (EQU24_15945): flagellar biosynthesis protein FliQ [K02420]
* fliR (EQU24_15940): flagellar biosynthetic protein FliR [K02421]
* flhA (EQU24_15930): flagellar biosynthesis protein FlhA [K02400]
* flhB (EQU24_15935): flagellar type III secretion system protein FlhB [K02401]
* flgA (EQU24_16865): flagellar basal body P-ring formation protein FlgA [K02386]
* flgB (EQU24_16850): flagellar basal body rod protein FlgB [K02387]
* flgC (EQU24_16845): flagellar basal body rod protein FlgC [K02388]
* EQU24_16840: flagellar hook assembly protein FlgD [K02389]
* EQU24_16835: flagellar hook protein FlgE [K02390]
* flgF (EQU24_16830): flagellar basal-body rod protein FlgF [K02391]
* flgG (EQU24_16825): flagellar basal-body rod protein FlgG [K02392]
* flgH (EQU24_16820): flagellar basal body L-ring protein FlgH [K02393]
* flgI (EQU24_16815): flagellar basal body P-ring protein FlgI [K02394]
* flgJ (EQU24_16810): flagellar assembly peptidoglycan hydrolase FlgJ [K02395]
* flgK (EQU24_16805): flagellar hook-associated protein FlgK [K02396]
* flgL (EQU24_16800): flagellar hook-associated protein 3 [K02397]
* EQU24_15205: hypothetical protein [K21218]
* EQU24_17680: flagellin [K02406]
* EQU24_17695: flagellin [K02406]
* EQU24_17685: flagellar hook protein [K02407]
* fliS (EQU24_17665): flagellar export chaperone FliS [K02422]
* EQU24_06140: chemotaxis protein MotA [K02556]
* EQU24_11325: flagellar motor protein PomA [K02556]
* EQU24_14295: motility protein A [K02556]
* EQU24_15890: flagellar motor protein [K02556]
* EQU24_06135: hypothetical protein [K02557]
* EQU24_11320: type VI secretion system protein TssL [K02557]
* motD (EQU24_15885): flagellar motor protein MotD [K02557]
* flgM (EQU24_16870): flagellar biosynthesis anti-sigma factor FlgM [K02398]
* EQU24_16875: flagellar protein FlgN [K02399]
* rpoD (EQU24_00520): RNA polymerase sigma factor RpoD [K03086]
* EQU24_21930: sigma-70 family RNA polymerase sigma factor [K03086]
* EQU24_04900: sigma-54-dependent Fis family transcriptional regulator [K10941]
* EQU24_03190: RNA polymerase factor sigma-54 [K03092]
* EQU24_04910: sigma-54-dependent Fis family transcriptional regulator [K10943]
* EQU24_15915: RNA polymerase sigma factor FliA [K02405]
